LPS lipid A biosynthesis in Prauserella sediminis

Class: Bacterial outer membrane biogenesis. Proteins placed by automatic annotation (unreviewed entries).

Member: glucosamine-1-phosphate N-acetyltransferase (EC 2.3.1.157); UDP-N-acetylglucosamine diphosphorylase (EC 2.7.7.23). Genes: glmU (FB384_002586, A0A839XI98)
  alpha-D-glucosamine 1-phosphate + acetyl-CoA = N-acetyl-alpha-D-glucosamine 1-phosphate + CoA + H(+) [RHEA:13725]
  N-acetyl-alpha-D-glucosamine 1-phosphate + UTP + H(+) = UDP-N-acetyl-alpha-D-glucosamine + diphosphate [RHEA:13509]
